Organism: Corynebacterium tapiri. Proteins placed by automatic annotation (unreviewed entries).

Other members. Genes: FHE74_04940 (A0A5C4U600)

Pathway: mycobactin biosynthesis (siderophore biosynthesis) in Corynebacterium tapiri.
